Pathway: Naphthalene degradation - Desulfofundulus kuznetsovii
KEGG pathway dku00626
Organism: Desulfofundulus kuznetsovii (Prokaryotes > Bacteria > Clostridia > Desulfofundulus)
The steps and any description are KEGG's general ones. This genome's genes are matched to them by orthology.
Class: Metabolism > Xenobiotics biodegradation and metabolism

Reactions
1-Hydroxymethylnaphthalene => 1-Naphthaldehyde. 1-Hydroxymethylnaphthalene + NAD+ <=> 1-Naphthaldehyde + NADH + H+ (R06917, EC 1.1.1.1). Catalysed by acetaldehyde dehydrogenase / alcohol dehydrogenase: Desku_1273; alcohol dehydrogenase: Desku_2952.
(2-Naphthyl)methanol => 2-Naphthaldehyde. (2-Naphthyl)methanol + NAD+ <=> 2-Naphthaldehyde + NADH + H+ (R06927, EC 1.1.1.1). Catalysed by acetaldehyde dehydrogenase / alcohol dehydrogenase: Desku_1273; alcohol dehydrogenase: Desku_2952.
